One subsystem of EMBL GEMs Sporolactobacillus vineae DSM 21990 SL153, a genome-scale metabolic model of Sporolactobacillus vineae DSM 21990 SL153: 9 reactions and 6 genes.
The model file names no subsystems; reactions are grouped by the subsystem or pathway that their identifiers have in BiGG, VMH, KEGG or MetaCyc, so a group may be only a fragment of its pathway.

- Agmatine + H2O -> H+ + Ammonium + N-Carbamoylputrescine in the cytosol. Agmatine deaminase (EC 3.5.3.12), no gene assigned.
- 2 H+ + 2 H2O + N-Carbamoylputrescine -> Bicarbonate + Ammonium + Putrescine in the cytosol. N-carbamoylputrescine amidohydrolase, encoded by WP_010632440.1.
- Cyanate + 3 H+ + Bicarbonate -> 2 CO2 + Ammonium in the cytosol. Cyanate aminohydrolase (EC 4.2.1.104), encoded by WP_010632481.1.
- Allantoin + H2O -> Allantoate + H+ in the cytosol. Allantoinase (EC 3.5.2.5), encoded by WP_010631465.1 or WP_010632901.1.
- Ubiquinol-8 [cytosol] + Nitrate [periplasm] -> Ubiquinone-8 [cytosol] + H2O [periplasm] + Nitrite [periplasm]. Nitrate reductase (Ubiquinol-8), no gene assigned.
- 3 Ubiquinol-8 [cytosol] + 2 H+ [periplasm] + Nitrite [periplasm] -> 3 Ubiquinone-8 [cytosol] + 2 H2O [periplasm] + Ammonium [periplasm]. Nitrite Reductase (Ubiquinole-8, periplasm), no gene assigned.
- 3 Menaquinol 8 [cytosol] + 2 H+ [periplasm] + Nitrite [periplasm] -> 3 Menaquinone 8 [cytosol] + 2 H2O [periplasm] + Ammonium [periplasm]. Nitrite Reductase (Menaquinole-8, periplasm), no gene assigned.
- 8 H+ + Nitrite + 6 Reduced ferredoxin -> 2 H2O + Ammonium + 6 Oxidized ferredoxin in the cytosol. Ferredoxin-Nitrite Reductase (EC 1.7.7.1), encoded by WP_010632621.1.
- 2 H+ + H2O + (-)-Ureidoglycolate -> CO2 + Glyoxylate + 2 Ammonium in the cytosol. Ureidoglycolate hydrolase (EC 3.5.3.19), encoded by WP_010631466.1.

Genes: WP_010631465.1, WP_010632901.1, WP_010632440.1, WP_010632481.1, WP_010632621.1, WP_010631466.1

Subsystem: Nitrogen metabolism